Chorismate biosynthesis in Komagataella phaffii GS115

Class: Metabolic intermediate biosynthesis. Proteins placed by automatic annotation (unreviewed entries).

Sub-pathway: chorismate from D-erythrose 4-phosphate and phosphoenolpyruvate
Step 7 of 7: chorismate synthase (EC 4.2.3.5). Genes: PAS_chr2-1_0637 (C4R1A7)
  5-O-(1-carboxyvinyl)-3-phosphoshikimate = chorismate + phosphate [RHEA:21020]
